One subsystem of AGORA2 Bulleidia extructa W1219, a genome-scale metabolic model of Bulleidia extructa W1219, version 2.01: 5 reactions and 1 gene.

- 3-hydroxy-2-methylpropanoate + NAD+ => 2-methyl-3-oxopropanoate + H+ + NADH in the cytosol. 3 hydroxyisobutyrate dehydrogenase (EC 1.1.1.31), encoded by g.2936.peg.441.
- 2-Oxoglutarate + L-isoleucine <=> 3-methyl-2-oxopentanoate + L-glutamate in the cytosol. Isoleucine Transaminase (EC 2.6.1.42), no gene assigned.
- 3-methyl-2-oxopentanoate + CoA + NAD+ => 2-methylbutanoyl-CoA(4-) + CO2 + NADH in the cytosol. 2-oxoisovalerate dehydrogenase (acylating; 3-methyl-2-oxopentanoate) (EC 1.2.1.25), no gene assigned.
- H2O + L-leucine + NAD+ <=> 4-methyl-2-oxopentanoate + H+ + NADH + Ammonium in the cytosol. L-leucine:NAD+ oxidoreductase(deaminating) (EC 1.4.1.9), no gene assigned.
- 4-methyl-2-oxopentanoate + CoA + NAD+ <=> CO2 + Isovaleryl-CoA + NADH in the cytosol. 2-oxoisovalerate dehydrogenase (acylating; 4-methyl-2-oxopentaoate) (EC 1.2.1.25), no gene assigned.

Subsystem: Valine, leucine, and isoleucine metabolism